Lipopolysaccharide biosynthesis in Indibacter alkaliphilus LW1

Class: Bacterial outer membrane biogenesis. Proteins placed by automatic annotation (unreviewed entries).

Member: 3-deoxy-8-phosphooctulonate synthase (EC 2.5.1.55). Genes: kdsA (A33Q_2073, S2E3I9)
  D-arabinose 5-phosphate + phosphoenolpyruvate + H2O = 3-deoxy-alpha-D-manno-2-octulosonate-8-phosphate + phosphate [RHEA:14053]
